Organism: Lactuca sativa
Source: LettuceCyc enzyme list, placed on PMN pathways by enzyme name (computationally predicted pathway/genome database)

Reactions in order:
1. D-glucopyranose 6-phosphate <=> α-D-glucopyranose 1-phosphate (EC 5.4.2.2)
   enzyme: phosphoglucomutase, encoded by LSAT_1_V5_GN_7_52361, LSAT_1_V5_GN_4_13360, LSAT_1_V5_GN_3_55461, LSAT_1_V5_GN_9_52960, LSAT_1_V5_GN_2_112341
2. dTTP + α-D-glucopyranose 1-phosphate + H+ => dTDP-α-D-glucose + diphosphate (EC 2.7.7.24)
   no enzyme is linked to this step in the database
3. dTDP-α-D-glucose => H2O + dTDP-4-dehydro-6-deoxy-α-D-glucopyranose (EC 4.2.1.46)
   enzyme: dTDP-glucose 4,6-dehydratase, encoded by LSAT_1_V5_GN_2_87400, LSAT_1_V5_GN_5_157440
4. dTDP-4-dehydro-6-deoxy-α-D-glucopyranose => dTDP-4-dehydro-β-L-rhamnose (EC 5.1.3.13)
   enzyme: dTDP-4-dehydrorhamnose 3,5-epimerase, encoded by LSAT_1_V5_GN_6_87881, LSAT_1_V5_GN_6_12820, LSAT_1_V5_GN_9_54221
5. dTDP-4-dehydro-β-L-rhamnose + NADPH + H+ => dTDP-β-L-rhamnose + NADP+ (EC 1.1.1.133)
   no enzyme is linked to this step in the database

Genes (10): LSAT_1_V5_GN_7_52361, LSAT_1_V5_GN_4_13360, LSAT_1_V5_GN_3_55461, LSAT_1_V5_GN_9_52960, LSAT_1_V5_GN_2_112341, LSAT_1_V5_GN_2_87400, LSAT_1_V5_GN_5_157440, LSAT_1_V5_GN_6_87881, LSAT_1_V5_GN_6_12820, LSAT_1_V5_GN_9_54221

Pathway name: dTDP-L-rhamnose biosynthesis

Identifier: DTDPRHAMSYN-PWY
Pathway class: dTDP-sugar Biosynthesis
Evidence in the reference record: experimental

Summary (from the reference record of this pathway):
β-L-rhamnopyranose is a deoxysugar that functions as a building block of the glycan component of the lipopolysaccharide present in ECA, the enterobacterial common antigen, and of the O-antigens of many bacterial species [PMID 11114506, 14670712]. L-rhamnose is also a component of the plant cell wall pectic polysaccharides rhamnogalacturonan type I and rhamnogalacturonan type II and is present in diverse plant secondary metabolites including anthocyanins, flavonoids and triterpenoids. L-rhamnose has also been observed in archaebacteria. For example, it is the terminal saccharide of the tetrasaccharide attached to the surface (S)-layer glycoprotein Asn-498 of the halophilic archaeon Haloferax volcanii [PMID 22029420, 24194539, 24831810]. Some bacteria such as the actinomycete Saccharopolyspora spinosa also utilize β-L-rhamnopyranose as a component of secondary metabolites (see spinosyn A biosynthesis for an example) [PMID 11544225] [PMID 19126547]. Like most deoxysugars, β-L-rhamnopyranose is synthesized in the activated form of a nucleotide sugar - dTDP-β-L-rhamnose. However, at least in some plants, such as mung bean (Vigna radiata), both dTDP-β-L-rhamnose and UDP-β-L-rhamnose act as sugar donors for the rhamnosylation of flavonoids [PMID 13864832]. Biosynthesis starts with α-D-glucopyranose 1-phosphate, which is activated by dTTP and converted to dTDP-4-dehydro-6-deoxy-α-D-glucopyranose in two steps. The first enzyme of the pathway, RmlA (RfbA) (EC 2.7.7.24), catalyzes the transfer of a thymidylmonophosphate nucleotide to α-D-glucopyranose 1-phosphate [PMID 11053865]. The second enzyme, RmlB (EC 4.2.1.46), catalyzes the oxidation of the C4 hydroxyl group of the sugar, followed by dehydration [PMID 10666612, 11243820]. These two steps are common in the synthesis of many modified sugars used for O-antigen synthesis (see superpathway of dTDP-glucose-derived O-antigen building blocks biosynthesis). dTDP-4-dehydro-6-deoxy-α-D-glucopyranose is then converted to dTDP-4-dehydro-β-L-rhamnose by the action of RmlC (EC 5.1.3.13) [PMID 10089454, 10802738]. In most organisms this enzyme only participates in β-L-rhamnopyranose production, although in some streptomyces species it also participates in synthesis of dTDP-4-O-demethyl-β-L-noviose (see dTDP-4-O-demethyl-β-L-noviose biosynthesis) [PMID 15752721]. The final enzyme of this pathway, EC 1.1.1.133, dTDP-4-dehydrorhamnose reductase, reduces the carbon at the 4th position, resulting in β-L-rhamnopyranose [PMID 10666586]. The pathway is ubiquitous and highly conserved in both Gram-positive and Gram-negative bacteria. It is also found in plants, fungi, and lower eukaryotes [PMID 27009306]. The last two enzymatic activities (epimerase and reductase) are performed in plants by one bifunctional enzyme, NRS/ER [PMID 15020741].
